A KEGG organism pathway
Organism: Castor canadensis (American beaver) (Eukaryotes > Animals > Mammals > Rodents)
Genes are placed on KEGG's reference pathway by orthology. The organism may not use every step.

[Interactions and regulation (reference wiring, genes placed by orthology)]
The complex of Wasf1 + Abi2 + Brk1 + Nckap1l/Nckap1 + Cyfip1/Cyfip2 activates Arpc5l group (Arpc5l, Arpc5, Arpc4, Arpc3, Arpc1b, Arpc1a, Actr3b, Actr2, Arpc2, 109694665 [ACTR3], 109699301 [ACTR3]).
Arpc5l group activates Actb.
Wnt16 group (Wnt16, Wnt4, Wnt1, Wnt2b, Wnt2, Wnt3a, Wnt3, Wnt5a, Wnt5b, Wnt6, Wnt7a, Wnt7b, Wnt8b, Wnt8a, Wnt10a, Wnt10b, Wnt11, Wnt9a, Wnt9b) activates the complex of Lrp6/Lrp5 + Fzd10 group (Fzd10, Fzd9, Fzd2, Fzd5, Fzd8, Fzd3, Fzd1, Fzd7, Fzd4, Fzd6).
The complex of Lrp6/Lrp5 + Fzd10 group activates Dvl2/Dvl1/Dvl3.
Dvl2/Dvl1/Dvl3 inhibits the complex of Gsk3b + Axin1/Axin2 + Apc2/Apc.
Cdh2 group (Cdh2, Cdh3, Cdh4, Cdh5, Cdh8, Cdh11, Cdh12, Cdh13, Cdh15, Cdh16, Cdh17, Cdh18, Cdh20, Cdh19, Cdh26, Cdh23, Cdh22, Cdh1, 109680165 [CDH10]) dissociates from Ctnnd1/Ctnnd2 and Ctnnb1.
Ctnnd1/Ctnnd2 activates Vav2/Vav1/109676146 [VAV].
Ctnnd1/Ctnnd2 inhibits Rhoa/109690388 [RHOA].
Vav2/Vav1/109676146 [VAV] activates Cdc42 and Rac1/Rac2/Rac3.
Rhoa/109690388 [RHOA] activates Rock1/Rock2.
Rock1/Rock2 indirectly activates Chuk/Ikbkb/Ikbkg.
Chuk/Ikbkb/Ikbkg phosphorylates Nfkbia.
Nfkbia dissociates from the complex of Nfkb1 + Rela.
Ctnnb1 indirectly activates Ctnnb1.
Ctnnb1 dissociates from Ctnna2/Ctnna1.
Ctnnb1 activates the complex of Lef1 group (Lef1, Tcf7, Tcf7l2, Tcf7l1) + Crebbp/Ep300.
Ctnna2/Ctnna1 inhibits Chuk/Ikbkb/Ikbkg.
Gsk3b inhibits Ctnnb1 by phosphorylation.
The complex of 109702588 [PCDHB]/109702593 [PCDHB]/109702596 [PCDHB] + Pcdhgc5/109681343 [PCDHGC] inhibits Ptk2b and Ptk2.
Ptk2b inhibits Rac1/Rac2/Rac3.
Ptk2b inhibits Gsk3b by phosphorylation.
Rac1/Rac2/Rac3 activates Wasf1.
Pcdhgc5/109681343 [PCDHGC] indirectly activates Axin1/Axin2.
Axin1/Axin2 activates the complex of Gsk3b + Apc2/Apc + Csnk1a1/109702106 [CSNK1A]/109702984 [CSNK1A].
Pcdhgc5/109681343 [PCDHGC] inhibits Ctnnb1.
Ppp1r1b inhibits Ppp1cb/Ppp1cc/Ppp1ca.
Cdh2 group binds Ctnnb1, Jup and Ctnnd1/Ctnnd2.
Cdh2 group activates Egfr/Erbb2, Fgfr1, Met, Flt4/Kdr, Igf1r and Pdgfra/Pdgfrb/109702274 [PDGFRA].
Ctnnd1/Ctnnd2 activates Arhgap35.
Arhgap35 inhibits Rhoa/109690388 [RHOA].
Jup binds Ctnna2/Ctnna1.
Ctnna2/Ctnna1 binds Limd1 group (Limd1, Ajuba, Wtip, 109685801 [AJUBA]), Actb and Fmn1 group (Fmn1, Lima1, Tjp1, Vcl, Actn1, Actn4, 109684510 [VCL]).
Ctnna2/Ctnna1 activates the complex of Wwc1 + Nf2.
Limd1 group indirectly activates the complex of Tead2 group (Tead2, Tead3, Tead4, Tead1) + Yap1/Wwtr1.
Limd1 group inhibits the complex of Lats2/Lats1 + Mob1b/Mob1a.
The complex of Lats2/Lats1 + Mob1b/Mob1a inhibits the complex of Tead2 group + Yap1/Wwtr1 by phosphorylation.
Fmn1 group binds Actb.
Ctnnb1 binds Ctnna2/Ctnna1.
Wwc1 activates the complex of Lats2/Lats1 + Mob1b/Mob1a.
Nf2 activates the complex of Sav1 + Stk3.
The complex of Sav1 + Stk3 activates Lats2/Lats1 by phosphorylation.
Pcdh7 group (Pcdh7, Pcdh9, Pcdh20, Pcdh1) inhibits Ppp1cb/Ppp1cc/Ppp1ca and Ctnnb1.
Pcdh10 group (Pcdh10, Pcdh19, Pcdh17, Pcdh12, Pcdh18, Pcdh8) indirectly activates the complex of Gsk3b + Apc2/Apc + Csnk1a1/109702106 [CSNK1A]/109702984 [CSNK1A].
Pcdh10 group activates Taok2/Taok1/Taok3.
Pcdh10 group binds Cdh2/Cdh11.
Taok2/Taok1/Taok3 activates Map2k3 by phosphorylation.
Map2k3 activates Mapk14 group (Mapk14, Mapk13, Mapk11, Mapk12) by phosphorylation.
Mapk14 group activates the complex of Cdh2 + Pcdh10 group + Taok2/Taok1/Taok3.
Egfr/Erbb2 indirectly activates Rras2 group (Rras2, Mras, Hras, Kras, Nras, Rras).
Rras2 group activates Raf1.
Raf1 activates Map2k1/Map2k2 by phosphorylation.
Map2k1/Map2k2 activates Mapk3/Mapk1 by phosphorylation.
Pcdh10 group binds Cdh2 and the complex of Wasf1 + Abi2 + Brk1 + Nckap1l/Nckap1 + Cyfip1/Cyfip2.
The complex of Wasf1 + Abi2 + Brk1 + Nckap1l/Nckap1 + Cyfip1/Cyfip2 activates Arpc5l group.
Actb indirectly activates Cdh2 and Gabrr2 group (Gabrr2, Gabrr1, Gabrr3, Gabra5, Gabra6, Gabra1, Gabra4, Gabrb2, Gabrd, Gabre, Gabrg1, Gabrp).
Pcdh10 group binds Gabrr2 group.
Dsg1 binds Erbin.
Erbin inhibits Shoc2.
Shoc2 activates Rras2 group.
Dsg3 binds Pkp1.
Pkp1 inhibits the complex of Ywhab group (Ywhab, Ywhaq, Ywhaz, Ywhae, Ywhag, Ywhah) + Yap1/Wwtr1.
Pkp2 indirectly activates Yap1/Wwtr1.
Cdh23 binds Ush1c/Ush1g/109690695 [USH1C].
Ush1c/Ush1g/109690695 [USH1C] binds Myo1d group (Myo1d, Myo1c, Myo1b, Myo1f, Myo1a, Myo1g, Myo1h, Myo1e, Myo7a).
Wnt16 group activates the complex of Lrp6/Lrp5 + Fzd10 group.
The complex of Lrp6/Lrp5 + Fzd10 group indirectly activates Ctnnb1.
Ctnnb1 activates the complex of Lef1 group + Crebbp/Ep300.
The complex of Dsg4 group (Dsg4, Dsg1, Dsg2, Dsg3) + Dsc1/Dsc2/Dsc3 binds the complex of Pkp3/Pkp1/Pkp2 + Dsp + Jup.
The complex of Dsg4 group + Dsc1/Dsc2/Dsc3 indirectly activates Gja1 and Scn3b group (Scn3b, Scn1b, Scn2b, Scn4b, Scn5a, 109702878 [SCN1B]).
The complex of Pkp3/Pkp1/Pkp2 + Dsp + Jup binds Krt35 group (Krt35, Krt15, Krt13, Krt25, Krt26, Krt40, Krt18, Des, Vim, 109683004 [KRT1]).
Jup inhibits Ctnnb1.
Dchs1/Dchs2/109675437 [DCHS1_2] binds Fat4.
Fat4 binds Amotl1/Amotl2, the complex of Mpdz + Pals1 and Atn1/Rere.
Celsr3/Celsr2/Celsr1 binds the complex of Celsr3/Celsr2/Celsr1 + Vangl1/Vangl2.
Fat1/Fat2/Fat3 binds Atn1/Rere, Abi2 group (Abi2, Nckap1l, Nckap1, Cyfip1, Cyfip2, Brk1, Wasf1) and Evl/Enah/Vasp.
Vangl1/Vangl2 activates Prickle1 group (Prickle1, Prickle2, Prickle4, Prickle3).
Wnt5a/Wnt5b/Wnt11 activates the complex of Celsr3/Celsr2/Celsr1 + Fzd10 group.
The complex of Celsr3/Celsr2/Celsr1 + Fzd10 group activates the complex of Dvl2/Dvl1/Dvl3 + Ankrd6.
The complex of Dvl2/Dvl1/Dvl3 + Ankrd6 activates Daam2/Daam1.
The complex of Dvl2/Dvl1/Dvl3 + Ankrd6 indirectly activates Rac1/Rac2/Rac3.
Daam2/Daam1 dissociates from Rhoa/109690388 [RHOA].
Rhoa/109690388 [RHOA] indirectly activates Mapk9/Mapk8/Mapk10.
Rac1/Rac2/Rac3 indirectly activates Mapk9/Mapk8/Mapk10.

[Genes]
Wnt2b (109681721): protein Wnt-2b [K00182]
Wnt2 (109684416): protein Wnt-2 [K00182]
Wnt3a (109677070): protein Wnt-3a [K00312]
Wnt3 (109684805): proto-oncogene Wnt-3 [K00312]
Wnt4 (109694918): protein Wnt-4 [K00408]
Wnt5a (109683366): protein Wnt-5a isoform X1 [K00444]
Wnt5b (109683371): protein Wnt-5b [K00444]
Wnt6 (109693790): protein Wnt-6 [K00445]
Wnt7a (109679085): protein Wnt-7a-like [K00572]
Wnt7b (109699751): protein Wnt-7b isoform X1 [K00572]
Wnt8b (109698141): protein Wnt-8b [K00714]
Wnt8a (109700179): protein Wnt-8a [K00714]
Wnt9a (109700763): protein Wnt-9a [K01064]
Wnt9b (109702078): protein Wnt-9b [K01064]
Wnt10a (109693094): protein Wnt-10a [K01357]
Wnt10b (109694821): protein Wnt-10b [K01357]
Wnt11 (109698403): protein Wnt-11 isoform X1 [K01384]
Wnt16 (109685536): protein Wnt-16 [K01558]
Apc2 (109691007): LOW QUALITY PROTEIN: adenomatous polyposis coli protein 2 [K02085]
Apc (109699342): adenomatous polyposis coli protein isoform X1 [K02085]
Ctnnb1 (109689873): catenin beta-1 [K02105]
Axin1 (109694685): axin-1 isoform X1 [K02157]
Fzd2 (109686522): frizzled-2 [K02235]
Fzd3 (109695813): frizzled-3 [K02329]
Dvl2 (109674455): segment polarity protein dishevelled homolog DVL-2 isoform X1 [K02353]
Dvl1 (109681149): segment polarity protein dishevelled homolog DVL-1 isoform X1 [K02353]
Dvl3 (109694105): segment polarity protein dishevelled homolog DVL-3 isoform X1 [K02353]
Fzd4 (109695029): frizzled-4 [K02354]
Fzd5 (109692648): frizzled-5 [K02375]
Fzd8 (109700329): frizzled-8 [K02375]
Fzd6 (109694264): frizzled-6 [K02376]
Fzd1 (109677487): frizzled-1 [K02432]
Fzd7 (109683768): frizzled-7 [K02432]
Nfkb1 (109682963): nuclear factor NF-kappa-B p105 subunit [K02580]
Tcf7 (109689465): transcription factor 7 isoform X1 [K02620]
Hras (109698042): GTPase HRas isoform X1 [K02833]
Fzd10 (109695912): frizzled-10 [K02842]
Fzd9 (109702389): LOW QUALITY PROTEIN: frizzled-9 [K02842]
Lrp6 (109684698): LOW QUALITY PROTEIN: low-density lipoprotein receptor-related protein 6 [K03068]
Lrp5 (109689899): LOW QUALITY PROTEIN: low-density lipoprotein receptor-related protein 5-like [K03068]
Gsk3b (109685333): glycogen synthase kinase-3 beta [K03083; EC 2.7.11.26]
Wnt1 (109694825): proto-oncogene Wnt-1 [K03209]
Egfr (109693753): epidermal growth factor receptor isoform X1 [K04361; EC 2.7.10.1]
Fgfr1 (109688936): fibroblast growth factor receptor 1 isoform X1 [K04362; EC 2.7.10.1]
Pdgfra (109685094): LOW QUALITY PROTEIN: platelet-derived growth factor receptor alpha [K04363; EC 2.7.10.1]
109702274: LOW QUALITY PROTEIN: platelet-derived growth factor receptor alpha-like [K04363; EC 2.7.10.1]
Raf1 (109694940): RAF proto-oncogene serine/threonine-protein kinase isoform X1 [K04366; EC 2.7.11.1]
Map2k1 (109687824): dual specificity mitogen-activated protein kinase kinase 1 isoform X1 [K04368; EC 2.7.12.2]
Map2k2 (109687808): dual specificity mitogen-activated protein kinase kinase 2 isoform X1 [K04369; EC 2.7.12.2]
Mapk3 (109683259): mitogen-activated protein kinase 3 [K04371; EC 2.7.11.24]
Mapk1 (109684381): mitogen-activated protein kinase 1 isoform X1 [K04371; EC 2.7.11.24]
Axin2 (109681311): axin-2 [K04385]
Rac1 (109692922): ras-related C3 botulinum toxin substrate 1 [K04392]
Cdc42 (109694921): cell division control protein 42 homolog [K04393]
Stk3 (109688653): LOW QUALITY PROTEIN: serine/threonine-protein kinase 3 [K04412]
Taok2 (109683154): serine/threonine-protein kinase TAO2 isoform X1 [K04429; EC 2.7.11.1]
Taok1 (109683764): serine/threonine-protein kinase TAO1 isoform X1 [K04429; EC 2.7.11.1]
Taok3 (109700140): serine\/threonine-protein kinase TAO3 [K04429; EC 2.7.11.1]
Map2k3 (109692052): dual specificity mitogen-activated protein kinase kinase 3 [K04432; EC 2.7.12.2]
Mapk9 (109686728): mitogen-activated protein kinase 9 isoform X1 [K04440; EC 2.7.11.24]
Mapk8 (109686738): mitogen-activated protein kinase 8 isoform X1 [K04440; EC 2.7.11.24]
Mapk10 (109703004): mitogen-activated protein kinase 10-like [K04440; EC 2.7.11.24]
Mapk14 (109689849): mitogen-activated protein kinase 14 isoform X1 [K04441; EC 2.7.11.24]
Mapk13 (109689865): mitogen-activated protein kinase 13 [K04441; EC 2.7.11.24]
Mapk11 (109697389): mitogen-activated protein kinase 11 isoform X1 [K04441; EC 2.7.11.24]
Mapk12 (109697648): mitogen-activated protein kinase 12 [K04441; EC 2.7.11.24]
Chuk (109681514): inhibitor of nuclear factor kappa-B kinase subunit alpha isoform X1 [K04467; EC 2.7.11.10]
Tcf7l1 (109686184): transcription factor 7-like 1 isoform X1 [K04490]
Tcf7l2 (109688561): transcription factor 7-like 2 isoform X1 [K04491]
Lef1 (109688935): lymphoid enhancer-binding factor 1 [K04492]
Crebbp (109681682): CREB-binding protein isoform X1 [K04498; EC 2.3.1.48]
Ep300 (109690951): histone acetyltransferase p300 [K04498; EC 2.3.1.48]
Psen1 (109693684): presenilin-1 isoform X1 [K04505; EC 3.4.23.-]
Vangl1 (109676958): vang-like protein 1 isoform X1 [K04510]
Vangl2 (109689611): vang-like protein 2 isoform X1 [K04510]
Prickle1 (109678283): prickle-like protein 1 [K04511]
Prickle2 (109678301): prickle [K04511]
Prickle4 (109682162): prickle-like protein 4 isoform X1 [K04511]
Prickle3 (109691525): prickle-like protein 3 isoform X1 [K04511]
Daam2 (109683248): disheveled-associated activator of morphogenesis 2 isoform X1 [K04512]
Daam1 (109696083): disheveled-associated activator of morphogenesis 1 [K04512]
109690388: transforming protein RhoA-like isoform X1 [K04513]
Rhoa (109697844): transforming protein RhoA [K04513]
Rock1 (109689990): rho-associated protein kinase 1 isoform X1 [K04514; EC 2.7.11.39]
Psen2 (109690752): presenilin-2 isoform X1 [K04522; EC 3.4.23.-]
Celsr1 (109699745): cadherin EGF LAG seven-pass G-type receptor 1 [K04600]
Celsr2 (109685945): LOW QUALITY PROTEIN: cadherin EGF LAG seven-pass G-type receptor 2 [K04601]
Celsr3 (109685726): cadherin EGF LAG seven-pass G-type receptor 3 [K04602]
Nfkbia (109697260): NF-kappa-B inhibitor alpha [K04734]
Rela (109687142): transcription factor p65 isoform X1 [K04735]
Scn5a (109695727): sodium channel protein type 5 subunit alpha isoform X1 [K04838]
Scn1b (109694562): sodium channel subunit beta-1 [K04845]
109702878: sodium channel subunit beta-1-like [K04845]
Scn2b (109684413): sodium channel subunit beta-2 isoform X1 [K04846]
Scn3b (109697748): sodium channel subunit beta-3 isoform X1 [K04847]
Scn4b (109688603): sodium channel subunit beta-4 [K04848]
Scn4b (109688604): sodium channel subunit beta-4-like [K04848]
Erbb2 (109693877): receptor tyrosine-protein kinase erbB-2 [K05083; EC 2.7.10.1]
Igf1r (109687530): insulin-like growth factor 1 receptor [K05087; EC 2.7.10.1]
Pdgfrb (109685664): platelet-derived growth factor receptor beta [K05089; EC 2.7.10.1]
Flt4 (109700252): LOW QUALITY PROTEIN: vascular endothelial growth factor receptor 3 [K05097; EC 2.7.10.1]
Kdr (109698964): vascular endothelial growth factor receptor 2 [K05098; EC 2.7.10.1]
Met (109689877): hepatocyte growth factor receptor isoform X1 [K05099; EC 2.7.10.1]
Ryk (109687718): LOW QUALITY PROTEIN: tyrosine-protein kinase RYK [K05128; EC 2.7.10.1]
Gabra5 (109677002): gamma-aminobutyric acid receptor subunit alpha-5 [K05175]
Gabra6 (109678839): gamma-aminobutyric acid receptor subunit alpha-6 [K05175]
Gabra1 (109678841): gamma-aminobutyric acid receptor subunit alpha-1 [K05175]
Gabra4 (109680078): gamma-aminobutyric acid receptor subunit alpha-4 isoform X1 [K05175]
Gabrb2 (109678838): gamma-aminobutyric acid receptor subunit beta-2-like [K05181]
Gabrd (109691454): LOW QUALITY PROTEIN: gamma-aminobutyric acid receptor subunit delta [K05184]
Gabre (109702884): gamma-aminobutyric acid receptor subunit epsilon [K05185]
Gabrg1 (109680930): gamma-aminobutyric acid receptor subunit gamma-1 [K05186]
Gabrp (109686848): gamma-aminobutyric acid receptor subunit pi isoform X1 [K05189]
Gabrr2 (109692827): gamma-aminobutyric acid receptor subunit rho-2 [K05190]
Gabrr1 (109692828): gamma-aminobutyric acid receptor subunit rho-1 isoform X1 [K05190]
Gabrr3 (109695251): gamma-aminobutyric acid receptor subunit rho-3 [K05190]
Atn1 (109682812): atrophin-1 (dentatorubral-pallidoluysian atrophy protein) [K05626]
Rere (109682344): arginine-glutamic acid dipeptide repeats protein [K05628]
Cdh1 (109693763): cadherin-1 isoform X1 [K05689]
Ctnnd1 (109685563): catenin delta-1 [K05690]
Ctnna2 (109678026): catenin alpha [K05691]
Ctnna1 (109681367): catenin alpha-1 isoform X1 [K05691]
Actb (109700700): actin, cytoplasmic 1 isoform X1 [K05692]
Actn1 (109685993): LOW QUALITY PROTEIN: alpha-actinin-1-like [K05699]
Actn4 (109695844): alpha-actinin-4 isoform X1 [K05699]
Vcl (109684404): vinculin [K05700]
109684510: vinculin [K05700]
Tjp1 (109695793): tight junction protein ZO-1 isoform X1 [K05701]
Ptk2 (109681968): focal adhesion kinase 1 isoform X1 [K05725; EC 2.7.10.2]
109676146: guanine nucleotide exchange factor VAV [K05730]
Vav2 (109695050): guanine nucleotide exchange factor VAV [K05730]
Vav1 (109698717): guanine nucleotide exchange factor VAV [K05730]
Arhgap35 (109691158): rho GTPase-activating protein 35 [K05732]
Enah (109695259): enabled [K05746]
Cyfip1 (109689333): cytoplasmic FMR1 interacting protein [K05749]
Cyfip2 (109689334): cytoplasmic FMR1 interacting protein [K05749]
Nckap1l (109687228): NCK-associated protein 1 [K05750]
Nckap1 (109690234): NCK-associated protein 1 [K05750]
Abi2 (109688376): abl interactor 2 [K05751]
Brk1 (109688955): protein BRICK1 [K05752]
Wasf1 (109685392): wiskott-Aldrich syndrome protein family member 1 [K05753]
Arpc5l (109683429): actin-related protein 2/3 complex subunit 5-like protein isoform X1 [K05754]
Arpc5 (109690296): actin-related protein 2/3 complex subunit 5 [K05754]
Arpc4 (109686996): actin-related protein 2/3 complex subunit 4 [K05755]
Arpc3 (109683743): actin-related protein 2/3 complex subunit 3 [K05756]
Arpc1b (109685059): actin-related protein 2/3 complex subunit 1B [K05757]
Arpc1a (109685067): actin-related protein 2/3 complex subunit 1A [K05757]
Arpc2 (109699210): actin-related protein 2/3 complex subunit 2 [K05758]
Ptk2b (109698054): protein-tyrosine kinase 2-beta isoform X1 [K05871; EC 2.7.10.2]
Pals1 (109699478): MAGUK p55 subfamily member 5 isoform X1 [K06091]
Mpdz (109700725): multiple PDZ domain protein isoform X1 [K06095]
Amotl1 (109683601): angiomotin-like protein 1 isoform X1 [K06104]
Amotl2 (109687725): angiomotin-like protein 2 [K06104]
Psenen (109689242): presenilin enhancer 2 [K06170]
Ncstn (109689610): nicastrin [K06171]
109676664: gamma-secretase subunit APH-1 [K06172]
Aph1a (109681190): gamma-secretase subunit APH-1 [K06172]
Aph1b (109698534): gamma-secretase subunit APH-1 [K06172]
Ppp1cb (109679334): serine/threonine-protein phosphatase PP1-beta catalytic subunit [K06269; EC 3.1.3.16]
Ppp1cc (109685544): serine\/threonine-protein phosphatase PP1-gamma catalytic subunit-like [K06269; EC 3.1.3.16]
Ppp1ca (109688628): serine/threonine-protein phosphatase PP1-alpha catalytic subunit [K06269; EC 3.1.3.16]
Vasp (109692391): vasodilator-stimulated phosphoprotein isoform X1 [K06274]
Cdh5 (109693309): cadherin-5 [K06533]
Ywhae (109682601): 14-3-3 protein epsilon isoform X1 [K06630]
Mob1b (109679521): MOB kinase activator 1 [K06685]
Mob1a (109688144): MOB kinase activator 1A isoform X1 [K06685]
Adam10 (109689747): disintegrin and metalloproteinase domain-containing protein 10 [K06704; EC 3.4.24.81]
Cdh2 (109703244): cadherin-2 [K06736]
Cdh3 (109697462): cadherin-3 [K06796]
Cdh4 (109689092): cadherin-4 [K06797]
Cdh8 (109678239): cadherin 8, type 2 [K06800]
109680165: cadherin 10, type 2, T2-cadherin [K06802]
Cdh11 (109702792): cadherin 11, type 2, OB-cadherin [K06803]
Cdh12 (109701509): cadherin 12, type 2, N-cadherin 2 [K06804]
Cdh18 (109680524): cadherin 18, type 2 [K06805]
Cdh19 (109677079): cadherin 19, type 2 [K06806]
Cdh20 (109677953): cadherin 20, type 2 [K06807]
Cdh13 (109689501): cadherin 13, H-cadherin [K06808]
Cdh15 (109692731): cadherin-15 [K06809]
Cdh16 (109693308): cadherin 16, KSP-cadherin [K06810]
Cdh17 (109674278): cadherin 17, LI cadherin [K06811]
Cdh22 (109689300): cadherin 22 [K06812]
Cdh23 (109685374): cadherin 23 [K06813]
Ikbkb (109696400): inhibitor of nuclear factor kappa-B kinase subunit beta isoform X1 [K07209; EC 2.7.11.10]
Ikbkg (109691919): NF-kappa-B essential modulator isoform X1 [K07210]
Gja1 (109701249): gap junction alpha-1 protein [K07372]
Dsg1 (109677949): desmoglein 1 [K07596]
Dsg2 (109701901): desmoglein-2 [K07597]
Dsg3 (109677948): desmoglein 3 [K07598]
Dsg4 (109677947): desmoglein 4 [K07599]
Dsc1 (109677945): desmocollin 1 [K07600]
Dsc2 (109677944): desmocollin-2-like [K07601]
Dsc3 (109677946): desmocollin 3 [K07602]
Krt35 (109675331): keratin, type I cuticular Ha5 [K07604]
Krt15 (109675335): LOW QUALITY PROTEIN: keratin, type I cytoskeletal 15-like [K07604]
Krt13 (109675336): keratin, type I cytoskeletal 13 [K07604]
Krt25 (109679813): keratin, type I cytoskeletal 25 [K07604]
Krt26 (109679814): keratin, type I cytoskeletal 26 [K07604]
Krt40 (109679838): keratin, type I cytoskeletal 40 isoform X1 [K07604]
109683004: keratin, type I cytoskeletal 16 [K07604]
Krt18 (109684041): keratin, type I cytoskeletal 18 [K07604]
Vim (109700441): vimentin [K07606]
Des (109691740): desmin [K07610]
Kras (109687060): GTPase KRas [K07827]
Nras (109696062): GTPase NRas [K07828]
Rras (109683851): ras-related protein R-Ras isoform X1 [K07829]
Rras2 (109695442): ras-related protein R-Ras2 [K07830]
Mras (109693559): ras-related protein M-Ras [K07831]
Rac2 (109698248): ras-related C3 botulinum toxin substrate 2 isoform X1 [K07860]
Rac3 (109702872): ras-related C3 botulinum toxin substrate 3 isoform X1 [K07861]
Lats2 (109689019): serine/threonine-protein kinase LATS2 [K08791; EC 2.7.11.1]
Lats1 (109694196): serine/threonine-protein kinase LATS1 [K08791; EC 2.7.11.1]
Csnk1a1 (109690568): casein kinase I isoform X1 [K08957; EC 2.7.11.1]
109702106: LOW QUALITY PROTEIN: casein kinase I-like [K08957; EC 2.7.11.1]
109702984: casein kinase I-like isoform X1 [K08957; EC 2.7.11.1]
Tead2 (109683893): transcriptional enhancer factor TEF-4 [K09448]
Tead3 (109689863): transcriptional enhancer factor TEF-5 [K09448]
Tead4 (109698242): transcriptional enhancer factor TEF-3 isoform X1 [K09448]
Tead1 (109699739): transcriptional enhancer factor TEF-1 isoform X1 [K09448]
Jup (109695780): junction plakoglobin isoform X1 [K10056]
Myo1d (109674809): unconventional myosin-Id [K10356]
Myo1c (109682598): unconventional myosin-Ic isoform X1 [K10356]
Myo1b (109682740): unconventional myosin-Ib isoform X1 [K10356]
Myo1f (109684132): unconventional myosin-If [K10356]
Myo1a (109686069): unconventional myosin-Ia [K10356]
Myo1g (109686590): unconventional myosin-Ig isoform X1 [K10356]
Myo1h (109690555): unconventional myosin-Ih isoform X1 [K10356]
Myo1e (109693836): LOW QUALITY PROTEIN: unconventional myosin-Ie [K10356]
Myo7a (109674573): unconventional myosin-VIIa [K10359]
Fmn1 (109703320): formin 1 [K10367]
Dsp (109692206): desmoplakin isoform X1 [K10381]
Pkp1 (109702739): plakophilin 1 [K10387]
Pkp2 (109699966): plakophilin-2 [K12642]
Erbin (109687833): erbin isoform X1 [K12796]
Ppp1r1b (109695482): protein phosphatase 1 regulatory subunit 1B [K15494]
Ywhab (109681358): 14-3-3 protein beta/alpha [K16197]
Ywhaq (109695924): 14-3-3 protein theta [K16197]
Ywhaz (109697135): 14-3-3 protein zeta/delta [K16197]
Ywhag (109681582): 14-3-3 protein gamma [K16198]
Ywhah (109700917): 14-3-3 protein eta [K16198]
109702588: protocadherin beta-4-like [K16494]
109702593: LOW QUALITY PROTEIN: protocadherin beta-2-like [K16494]
109702596: LOW QUALITY PROTEIN: protocadherin beta-4-like [K16494]
109681343: protocadherin gamma subfamily C [K16497]
Pcdhgc5 (109681344): protocadherin gamma subfamily C [K16497]
Pcdh7 (109676520): protocadherin delta 1 [K16498]
Pcdh9 (109677391): protocadherin delta 1 [K16498]
Pcdh20 (109680787): protocadherin delta 1 [K16498]
Pcdh1 (109681338): protocadherin delta 1 [K16498]
Pcdh10 (109675012): protocadherin 12/17/18, delta 2 [K16499]
Pcdh19 (109675342): protocadherin 12/17/18, delta 2 [K16499, K28837]
Pcdh17 (109679048): protocadherin 12/17/18, delta 2 [K16499]
Pcdh12 (109681341): protocadherin 12/17/18, delta 2 [K16499]
Pcdh18 (109702209): protocadherin 12/17/18, delta 2 [K16499]
Pcdh8 (109702825): protocadherin 12/17/18, delta 2 [K16499]
Fat1 (109687498): protocadherin Fat 1/3 [K16506]
Fat2 (109697473): protocadherin Fat 1/3 [K16506]
Fat3 (109702816): protocadherin Fat 1/3 [K16506]
109675437: protocadherin-16-like [K16507]
Dchs1 (109696315): LOW QUALITY PROTEIN: protocadherin-16 [K16507]
Dchs2 (109703130): LOW QUALITY PROTEIN: protocadherin-23-like [K16507]
Fat4 (109702764): protocadherin Fat 4 [K16669]
Limd1 (109684885): LIM domain-containing protein [K16682]
Limd1 (109684888): LIM domain-containing protein 1 [K16682]
109685801: LIM domain-containing protein [K16682]
Ajuba (109685809): LIM domain-containing protein [K16682]
Wtip (109697016): LOW QUALITY PROTEIN: Wilms tumor protein 1-interacting protein [K16682]
Nf2 (109681639): merlin isoform X1 [K16684]
Wwc1 (109681608): protein KIBRA [K16685]
Sav1 (109687220): protein salvador homolog 1 isoform X1 [K16686]
Yap1 (109689099): transcriptional coactivator YAP1 isoform X1 [K16687]
Wwtr1 (109681529): WW domain-containing transcription regulator protein 1 [K16820]
Actr2 (109685027): actin-related protein 2 isoform X1 [K17260]
Rock2 (109684863): rho-associated protein kinase 2 isoform X1 [K17388; EC 2.7.11.39]
Actr3b (109688820): actin-related protein 3B isoform X1 [K18584]
109694665: actin-related protein 3B-like [K18584]
109699301: actin-related protein 3-like [K18584]
Shoc2 (109691507): leucine-rich repeat protein SHOC2 [K19613]
Ankrd6 (109674260): ankyrin repeat domain-containing protein 6 [K21435]
Ankrd6 (109681546): ankyrin repeat domain-containing protein 6 [K21435]
Ush1c (109690693): harmonin [K21877]
109690695: harmonin [K21877]
Ush1g (109687584): Usher syndrome type-1G protein [K21878]
Tmc6 (109683149): transmembrane channel-like protein 6 [K21988]
Tmc8 (109683151): transmembrane channel-like protein 8 isoform X1 [K21988]
Tmc4 (109684006): LOW QUALITY PROTEIN: transmembrane channel-like protein 4 [K21988]
Tmc5 (109684160): LOW QUALITY PROTEIN: transmembrane channel-like protein 5 [K21988]
Tmc7 (109684161): transmembrane channel-like protein 7 [K21988]
Tmc2 (109692904): transmembrane channel-like protein 2 [K21988]
Tmc3 (109699483): transmembrane channel-like protein 3 [K21988]
Tmc1 (109700573): transmembrane channel-like protein 1 [K21988]
Tmc5 (109702795): LOW QUALITY PROTEIN: transmembrane channel-like protein 5 [K21988]
Cdh26 (109691632): cadherin 26 [K22658]
Lima1 (109695421): LIM domain and actin-binding protein 1 [K23026]
Evl (109694356): Ena/VASP-like protein [K23487]
Ctnnd2 (109702183): catenin delta-2 [K23491]
Cib2 (109682385): calcium and integrin-binding protein 2 [K23837]
Lhfpl1 (109675503): lipoma HMGIC fusion partner-like 1 protein isoform X1 [K23893]
Lhfpl3 (109677150): lipoma HMGIC fusion partner-like 3 protein [K23893]
Lhfpl4 (109686968): lipoma HMGIC fusion partner-like 4 protein [K23893]
Lhfpl6 (109688975): LOW QUALITY PROTEIN: lipoma HMGIC fusion partner [K23893]
Lhfpl5 (109689862): tetraspan membrane protein of hair cell stereocilia [K23893]
Lhfpl2 (109699429): lipoma HMGIC fusion partner-like 2 protein [K23893]
Tmie (109701073): transmembrane inner ear expressed protein [K23907]
Pkp3 (109698173): plakophilin 3 [K28841]

This pathway is Cadherin signaling - Castor canadensis (American beaver).
KEGG pathway ccan04519
